Organism: Methylomagnum ishizawai. Proteins placed by automatic annotation (unreviewed entries).

Sub-pathway: AMP from IMP
Step 1 of 2: adenylosuccinate synthase (EC 6.3.4.4). Genes: purA (SAMN02949497_3617, A0A1Y6D0W0)
  IMP + L-aspartate + GTP = N(6)-(1,2-dicarboxyethyl)-AMP + GDP + phosphate + 2 H(+) [RHEA:15753]
Step 2 of 2: adenylosuccinate lyase (EC 4.3.2.2). Genes: SAMN02949497_2801 (A0A1Y6CYI3)
  N(6)-(1,2-dicarboxyethyl)-AMP = fumarate + AMP [RHEA:16853]
  (2S)-2-[5-amino-1-(5-phospho-beta-D-ribosyl)imidazole-4-carboxamido]succinate = 5-amino-1-(5-phospho-beta-D-ribosyl)imidazole-4-carboxamide + fumarate [RHEA:23920]

Pathway: AMP biosynthesis via de novo pathway (purine metabolism) in Methylomagnum ishizawai.
